# Cell wall organisation > sporopollenin > biosynthesis > fatty acyl-CoA reductase (MS2)

Organism: Saccharum spontaneum
Source: MapMan bin assignment (PLAZA 5.0)

Genes assigned to this bin (3):
- Sspon.01G0003850-3D
- Sspon.01G0003850-1A
- Sspon.01G0003850-2B

Identifier: 21.8.1.4
Parent bin: Cell wall organisation > sporopollenin > biosynthesis
